# Protein Synthesis: Phenylalanine (SMP0119406, PW120629)

Organism: Bos taurus
Category: Protein Pathway
Propagated by homology from SMP0111876

## Steps
1. L-Phenylalanine + tRNA(Phe) + Adenosine triphosphate => Adenosine monophosphate + L-Phenylalanyl-tRNA(Phe) + Pyrophosphate; catalyst: Phenylalanine--tRNA ligase (FARSB, FARSA); EC 6.1.1.20; in Cytoplasm
2. L-Phenylalanyl-tRNA(Phe) + Large 60S Ribosomal Subunit (Bos taurus)_Small 40S Ribosomal Subunit (Bos taurus)_mRNA (RPS16, RPS3A, RPSA, RPS11, RPS28, RPS2, RPS20, RPS8, RPS4X, RPS10, RPS23, RPS21, RPS7, RPS3, RPS9, RPS19, RPS25, RPS6, RPS18, RPS26, RPS24, RPS17, RPS5, RPS13, RPS15A, RPS29, RPS15, FAU, RPS27, RACK1, RPS12, RPL39, RPL4, RPL17, RPL28, RPL18A, RPL27, RPL27A, RPLP2, RPLP0, RPL36A, RPL18, RPL10A, RPL23, RPL36, RPL13, RPLP1, RPL35, RPL9, RPL24, RPL29, RPL35A, RPL10, RPL32, RPL37, RPL22, RPL7A, RPL14, RPL6, RPL21, RPL8, RPL13A, RPL37A, RPL15, RPL34, RPL11, RPL7, RPL12, UBA52, RPL19, RPL30, RPL3, RPL23A, RPL38, RPL5, RPL31, RPL26) => L-Phenylalanyl-tRNA(Phe)_Large 60S Ribosomal Subunit (Bos taurus)_Small 40S Ribosomal Subunit (Bos taurus)_mRNA (RPS16, RPS3A, RPSA, RPS11, RPS28, RPS2, RPS20, RPS8, RPS4X, RPS10, RPS23, RPS21, RPS7, RPS3, RPS9, RPS19, RPS25, RPS6, RPS18, RPS26, RPS24, RPS17, RPS5, RPS13, RPS15A, RPS29, RPS15, FAU, RPS27, RACK1, RPS12, RPL39, RPL4, RPL17, RPL28, RPL18A, RPL27, RPL27A, RPLP2, RPLP0, RPL36A, RPL18, RPL10A, RPL23, RPL36, RPL13, RPLP1, RPL35, RPL9, RPL24, RPL29, RPL35A, RPL10, RPL32, RPL37, RPL22, RPL7A, RPL14, RPL6, RPL21, RPL8, RPL13A, RPL37A, RPL15, RPL34, RPL11, RPL7, RPL12, UBA52, RPL19, RPL30, RPL3, RPL23A, RPL38, RPL5, RPL31, RPL26); in Cytoplasm

## Linked pathways
Phenylalanine and Tyrosine Metabolism (SMP0087218) via L-Phenylalanine

## Proteins
40S ribosomal protein S8 (RPS8, Q5E958); 40S ribosomal protein S7 (RPS7, A6H769); 40S ribosomal protein S9 (RPS9, A6QLG5); 40S ribosomal protein S6 (RPS6, Q5E995); 40S ribosomal protein S12 (RPS12, Q76I81); 40S ribosomal protein S13 (RPS13, Q56JX8); 40S ribosomal protein S11 (RPS11, Q3T0V4); 40S ribosomal protein S10 (RPS10, Q3T0F4); 60S ribosomal protein L10a (RPL10A, Q5E9E6); 60S ribosomal protein L9 (RPL9, Q3SYR7); 40S ribosomal protein S2 (RPS2, O18789); 60S ribosomal protein L8 (RPL8, Q3T0S6); 60S ribosomal protein L12 (RPL12, P61284); 40S ribosomal protein S5 (RPS5, Q5E988); 60S ribosomal protein L13a (RPL13A, Q3SZ90); 40S ribosomal protein S3 (RPS3, Q3T169); 60S ribosomal protein L11 (RPL11, Q3T087); 40S ribosomal protein S4 (RPS4X, P79103); 60S ribosomal protein L10 (RPL10, Q9XSI3); 40S ribosomal protein S3a (RPS3A, Q56JV9); 60S ribosomal protein L15 (RPL15, Q5EAD6); 60S ribosomal protein L14 (RPL14, Q3T0U2); 60S ribosomal protein L13 (RPL13, Q56JZ1); Similar to ribosomal protein L21 (RPL21, Q861S4); 60S ribosomal protein L18a (RPL18A, Q3T003); 60S ribosomal protein L17 (RPL17, Q3T025); 60S ribosomal protein L19 (RPL19, Q3T0W9); 60S ribosomal protein L18 (RPL18, Q5E973); 60S ribosomal protein L37 (RPL37, P79244); 60S ribosomal protein L36 (RPL36, Q3T171); 40S ribosomal protein S30 (FAU, P62866); 60S ribosomal protein L36a (RPL36A, Q3SZ59); 40S ribosomal protein S29 (RPS29, P62276); 60S ribosomal protein L37a (RPL37A, Q3MIC0); 40S ribosomal protein SA (RPSA, P26452); 60S ribosomal protein L39 (RPL39, Q3T051); Ubiquitin-60S ribosomal protein L40 (UBA52, P63048); 60S ribosomal protein L38 (RPL38, Q32PB9); Receptor of activated protein C kinase 1 (RACK1, P63243); 60S ribosomal protein L3 (RPL3, P39872); 60S acidic ribosomal protein P2 (RPLP2, P42899); 60S acidic ribosomal protein P1 (RPLP1, Q56K14); 60S ribosomal protein L4 (RPL4, Q58DW0); 60S acidic ribosomal protein P0 (RPLP0, Q95140); 60S ribosomal protein L7a (RPL7A, Q2TBQ5); 60S ribosomal protein L6 (RPL6, Q58DQ3); 60S ribosomal protein L7 (RPL7, Q58DT1); 60S ribosomal protein L5 (RPL5, Q58DW5); 40S ribosomal protein S16 (RPS16, Q3T0X6); 60S ribosomal protein L23 (RPL23, Q3T057); 60S ribosomal protein L23a (RPL23A, Q24JY1); 40S ribosomal protein S15a (RPS15A, Q76I82); 60S ribosomal protein L24 (RPL24, Q862I1); 40S ribosomal protein S15 (RPS15, Q56K10); Ribosomal protein L22 (RPL22, F1N301); Similar to ribosomal protein S14 (Q862B7); 60S ribosomal protein L27 (RPL27, P61356); 40S ribosomal protein S20 (RPS20, Q3ZBH8); 60S ribosomal protein L26 (RPL26, P61257); 40S ribosomal protein S17 (RPS17, A5PK63); 40S ribosomal protein S19 (RPS19, Q32PD5); 60S ribosomal protein L27a (RPL27A, Q56K03); 40S ribosomal protein S18 (RPS18, Q3T0R1); 60S ribosomal protein L31 (RPL31, Q56JX3); 40S ribosomal protein S21 (RPS21, Q32PB8); 60S ribosomal protein L28 (RPL28, Q3T0L7); 60S ribosomal protein L30 (RPL30, Q3T0D5); 40S ribosomal protein S24 (RPS24, Q56JU9); 60S ribosomal protein L29 (RPL29, Q58DW3); 40S ribosomal protein S23 (RPS23, Q3T199); FARSA protein (FARSA, A7MBD4); 60S ribosomal protein L35 (RPL35, Q3MHM7); 40S ribosomal protein S28 (RPS28, Q56JX6); FARSB protein (FARSB, F1N7C0); 40S ribosomal protein S26 (RPS26, Q56JV1); 60S ribosomal protein L32 (RPL32, Q3SZQ6); 60S ribosomal protein L35a (RPL35A, Q56JY1); 40S ribosomal protein S27 (RPS27, Q2KHT7); Ribosomal protein L34 (RPL34, F1ML72); 40S ribosomal protein S25 (RPS25, Q56JX5)

## Metabolites
Adenosine monophosphate; Adenosine triphosphate; L-Phenylalanine; Pyrophosphate

## Description
Protein synthesis is an essential life process that builds the important large amino acid macromolecules that function as enzymes, antibodies, and cellular structural components. Although synthesis begins with the transcription of DNA into RNA, this pathway depicts the reactions that occur during translation. Transcribed messenger RNA (mRNA), which contains the genetic code to direct protein synthesis, is transported out of the nucleus and becomes bound to ribosomes in the cytoplasm or endoplasmic reticulum. The amino acids required to assemble polypeptide chains are delivered to the ribosomes using transfer RNA (tRNA). Each tRNA molecule has both a binding site for a specific amino acid and a three-nucleotide sequence called the anticodon that forms three complementary base pairs with an mRNA codon. Charging or loading the appropriate amino acid onto its tRNA is carried out by an aminoacyl-tRNA synthetase (aaRS or ARS), also called tRNA-ligase. This enzyme catalyzes the esterification of an amino acid to one of all its compatible tRNAs to form an aminoacyl-tRNA. Each of the twenty amino acids has a corresponding aa-tRNA made by a specific aminoacyl-tRNA synthetase. Ribosomes match the anticodons of the charged tRNA molecules with successive codons of the mRNA. After a match is found, the ribosome transfers the amino acid from the matching tRNA onto the growing peptide chain via a reaction termed peptide condensation, and the tRNAs, no longer carrying amino acids, are released.

## References
PMID 10684968, PMID 7948030, PMID 16305752, PMID 10841175, PMID 12658628, PMID 19393038, PMID 7588717, PMID 1170880, PMID 6254502